EMBL GEMs Ruegeria meonggei CECT 8411: Pyrimidine metabolism
Organism: Ruegeria meonggei CECT 8411
3 reactions and 2 genes.
The model file names no subsystems; reactions are grouped by the subsystem or pathway that their identifiers have in BiGG, VMH, KEGG or MetaCyc, so a group may be only a fragment of its pathway.

- Cytidine + ITP -> CMP + H+ + IDP in the cytosol. ITP:cytidine 5'-phosphotransferase (EC 2.7.1.48), encoded by WP_085822080.1.
- DUMP + H+ + 5,10-Methylenetetrahydrofolate + NADPH -> DTMP + NADP+ + 5,6,7,8-Tetrahydrofolate in the cytosol. Thymidylate synthase (FAD dependent) (EC 2.1.1.148), encoded by WP_085820962.1.
- ITP + Uridine -> H+ + IDP + UMP in the cytosol. Uridine kinase (ITP:Uridine) (EC 2.7.1.48), encoded by WP_085822080.1.